Pathway: Valine, leucine and isoleucine degradation - Lupinus angustifolius (narrow-leaved blue lupine)
KEGG pathway lang00280
Organism: Lupinus angustifolius (narrow-leaved blue lupine) (Eukaryotes > Plants > Eudicots > Pea family)
The steps and any description are KEGG's general ones. This genome's genes are matched to them by orthology.
Class: Metabolism > Amino acid metabolism

Leucine degradation, leucine => acetoacetate + acetyl-CoA (module M00036, complete in this genome)
1. L-Leucine <=> 4-Methyl-2-oxopentanoate. L-Leucine + 2-Oxoglutarate <=> 4-Methyl-2-oxopentanoate + L-Glutamate (R01090, EC 2.6.1.42). Catalysed by branched-chain amino acid aminotransferase: 109330559, 109343839, 109332385, 109330814, 109333377.
2. 4-Methyl-2-oxopentanoate + Enzyme N6-(lipoyl)lysine => [Dihydrolipoyllysine-residue (2-methylpropanoyl)transferase] S-(3-methylbutanoyl)dihydrolipoyllysine. 4-Methyl-2-oxopentanoate + Thiamin diphosphate <=> 3-Methyl-1-hydroxybutyl-ThPP + CO2 (R07601, EC 1.2.4.4). Catalysed by 2-oxoisovalerate dehydrogenase E1 component subunit alpha: 109328572, 109327092; 2-oxoisovalerate dehydrogenase E1 component subunit beta: 109351461. Then: 3-Methyl-1-hydroxybutyl-ThPP + Enzyme N6-(lipoyl)lysine <=> [Dihydrolipoyllysine-residue (2-methylpropanoyl)transferase] S-(3-methylbutanoyl)dihydrolipoyllysine + Thiamin diphosphate (R07602, EC 1.2.4.4). Catalysed by 2-oxoisovalerate dehydrogenase E1 component subunit alpha: 109328572, 109327092; 2-oxoisovalerate dehydrogenase E1 component subunit beta: 109351461.
3. [Dihydrolipoyllysine-residue (2-methylpropanoyl)transferase] S-(3-methylbutanoyl)dihydrolipoyllysine => 3-Methylbutanoyl-CoA + Enzyme N6-(dihydrolipoyl)lysine. 3-Methylbutanoyl-CoA + Enzyme N6-(dihydrolipoyl)lysine <=> CoA + [Dihydrolipoyllysine-residue (2-methylpropanoyl)transferase] S-(3-methylbutanoyl)dihydrolipoyllysine (R04097, EC 2.3.1.168). Catalysed by 2-oxoisovalerate dehydrogenase E2 component (dihydrolipoyl transacylase): 109353307.
4. Enzyme N6-(dihydrolipoyl)lysine => Enzyme N6-(lipoyl)lysine. Enzyme N6-(dihydrolipoyl)lysine + NAD+ <=> Enzyme N6-(lipoyl)lysine + NADH + H+ (R07618, EC 1.8.1.4). Catalysed by dihydrolipoyl dehydrogenase: 109362779, 109329783, 109362509, 109356808.
5. From the product of step 3: 3-Methylbutanoyl-CoA => 3-Methylcrotonyl-CoA. 3-Methylbutanoyl-CoA + FAD <=> 3-Methylcrotonyl-CoA + FADH2 (R04095, EC 1.3.8.4, 1.3.8.7). Catalysed by acyl-CoA dehydrogenase: 109334768, 109345206; isovaleryl-CoA dehydrogenase: 109351640, 109325612.
6. 3-Methylcrotonyl-CoA => 3-Methylglutaconyl-CoA. ATP + 3-Methylcrotonyl-CoA + HCO3- <=> ADP + Orthophosphate + 3-Methylglutaconyl-CoA (R04138, EC 6.4.1.4). Catalysed by 3-methylcrotonyl-CoA carboxylase alpha subunit: 109346652; 3-methylcrotonyl-CoA carboxylase beta subunit: 109332812.
7. 3-Methylglutaconyl-CoA <=> (S)-3-Hydroxy-3-methylglutaryl-CoA. (S)-3-Hydroxy-3-methylglutaryl-CoA <=> 3-Methylglutaconyl-CoA + H2O (R02085, EC 4.2.1.18). Catalysed by methylglutaconyl-CoA hydratase: 109349629.
8. (S)-3-Hydroxy-3-methylglutaryl-CoA => Acetoacetate. (S)-3-Hydroxy-3-methylglutaryl-CoA <=> Acetyl-CoA + Acetoacetate (R01360, EC 4.1.3.4). Catalysed by hydroxymethylglutaryl-CoA lyase: 109343306, 109356822, 109339146.

Further reactions
3-Methyl-2-oxobutanoic acid + Thiamin diphosphate => 2-Methyl-1-hydroxypropyl-ThPP. 3-Methyl-2-oxobutanoic acid + Thiamin diphosphate <=> 2-Methyl-1-hydroxypropyl-ThPP + CO2 (R07599, EC 1.2.4.4). Catalysed by 2-oxoisovalerate dehydrogenase E1 component subunit alpha: 109328572, 109327092; 2-oxoisovalerate dehydrogenase E1 component subunit beta: 109351461.
2-Methyl-1-hydroxypropyl-ThPP + Enzyme N6-(lipoyl)lysine <=> [Dihydrolipoyllysine-residue (2-methylpropanoyl)transferase] S-(2-methylpropanoyl)dihydrolipoyllysine + Thiamin diphosphate (R07600, EC 1.2.4.4). Catalysed by 2-oxoisovalerate dehydrogenase E1 component subunit alpha: 109328572, 109327092; 2-oxoisovalerate dehydrogenase E1 component subunit beta: 109351461.
(S)-3-Methyl-2-oxopentanoic acid + Thiamin diphosphate => 2-Methyl-1-hydroxybutyl-ThPP. (S)-3-Methyl-2-oxopentanoic acid + Thiamin diphosphate <=> 2-Methyl-1-hydroxybutyl-ThPP + CO2 (R07603, EC 1.2.4.4). Catalysed by 2-oxoisovalerate dehydrogenase E1 component subunit alpha: 109328572, 109327092; 2-oxoisovalerate dehydrogenase E1 component subunit beta: 109351461.
Enzyme N6-(lipoyl)lysine + 2-Methyl-1-hydroxybutyl-ThPP => [Dihydrolipoyllysine-residue (2-methylpropanoyl)transferase] S-(2-methylbutanoyl)dihydrolipoyllysine + Thiamin diphosphate. 2-Methyl-1-hydroxybutyl-ThPP + Enzyme N6-(lipoyl)lysine <=> [Dihydrolipoyllysine-residue (2-methylpropanoyl)transferase] S-(2-methylbutanoyl)dihydrolipoyllysine + Thiamin diphosphate (R07604, EC 1.2.4.4). Catalysed by 2-oxoisovalerate dehydrogenase E1 component subunit alpha: 109328572, 109327092; 2-oxoisovalerate dehydrogenase E1 component subunit beta: 109351461.
[Dihydrolipoyllysine-residue (2-methylpropanoyl)transferase] S-(2-methylbutanoyl)dihydrolipoyllysine => (S)-2-Methylbutanoyl-CoA + Enzyme N6-(dihydrolipoyl)lysine. (S)-2-Methylbutanoyl-CoA + Enzyme N6-(dihydrolipoyl)lysine <=> CoA + [Dihydrolipoyllysine-residue (2-methylpropanoyl)transferase] S-(2-methylbutanoyl)dihydrolipoyllysine (R03174, EC 2.3.1.168). Catalysed by 2-oxoisovalerate dehydrogenase E2 component (dihydrolipoyl transacylase): 109353307.
(S)-2-Methylbutanoyl-CoA => 2-Methylbut-2-enoyl-CoA. (S)-2-Methylbutanoyl-CoA + Acceptor <=> 2-Methylbut-2-enoyl-CoA + Reduced acceptor (R03172, EC 1.3.8.7). Catalysed by acyl-CoA dehydrogenase: 109334768, 109345206.
2-Methylbut-2-enoyl-CoA => (2S,3S)-3-Hydroxy-2-methylbutanoyl-CoA. (2S,3S)-3-Hydroxy-2-methylbutanoyl-CoA <=> 2-Methylbut-2-enoyl-CoA + H2O (R04204, EC 4.2.1.17). Catalysed by enoyl-CoA hydratase: 109362205.
2-Methylacetoacetyl-CoA => Propanoyl-CoA + Acetyl-CoA. Propanoyl-CoA + Acetyl-CoA <=> CoA + 2-Methylacetoacetyl-CoA (R00927, EC 2.3.1.16). Catalysed by acetyl-CoA acyltransferase 1: 109336314, 109339747, 109362222, 109338708, 109351610.
Acetyl-CoA <=> Acetoacetyl-CoA. 2 Acetyl-CoA <=> CoA + Acetoacetyl-CoA (R00238, EC 2.3.1.16, 2.3.1.9). Catalysed by acetyl-CoA C-acetyltransferase: 109357176, 109341477; acetyl-CoA acyltransferase 1: 109336314, 109339747, 109362222, 109338708, 109351610.
Acetyl-CoA + Acetoacetyl-CoA => (S)-3-Hydroxy-3-methylglutaryl-CoA. (S)-3-Hydroxy-3-methylglutaryl-CoA + CoA <=> Acetyl-CoA + H2O + Acetoacetyl-CoA (R01978, EC 2.3.3.10). Catalysed by hydroxymethylglutaryl-CoA synthase: 109331316, 109349997.
[Dihydrolipoyllysine-residue (2-methylpropanoyl)transferase] S-(2-methylpropanoyl)dihydrolipoyllysine => 2-Methylpropanoyl-CoA + Enzyme N6-(dihydrolipoyl)lysine. 2-Methylpropanoyl-CoA + Enzyme N6-(dihydrolipoyl)lysine <=> CoA + [Dihydrolipoyllysine-residue (2-methylpropanoyl)transferase] S-(2-methylpropanoyl)dihydrolipoyllysine (R02662, EC 2.3.1.168). Catalysed by 2-oxoisovalerate dehydrogenase E2 component (dihydrolipoyl transacylase): 109353307.
2-Methylpropanoyl-CoA => 2-Methylprop-2-enoyl-CoA. 2-Methylpropanoyl-CoA + Acceptor <=> 2-Methylprop-2-enoyl-CoA + Reduced acceptor (R02661, EC 1.3.8.7). Catalysed by acyl-CoA dehydrogenase: 109334768, 109345206.
2-Methylprop-2-enoyl-CoA => (S)-3-Hydroxyisobutyryl-CoA. 2-Methylprop-2-enoyl-CoA + H2O <=> (S)-3-Hydroxyisobutyryl-CoA (R04224, EC 4.2.1.17). Catalysed by enoyl-CoA hydratase: 109362205.
(S)-3-Hydroxyisobutyryl-CoA => (S)-3-Hydroxyisobutyrate. (S)-3-Hydroxyisobutyryl-CoA + H2O <=> CoA + (S)-3-Hydroxyisobutyrate (R05064, EC 3.1.2.4). Catalysed by 3-hydroxyisobutyryl-CoA hydrolase: 109325281, 109363037, 109343130, 109358513, 109333512, 109352040, 109349780.
(S)-3-Hydroxyisobutyrate <=> (S)-Methylmalonate semialdehyde. (S)-3-Hydroxyisobutyrate + NAD+ <=> (S)-Methylmalonate semialdehyde + NADH + H+ (R05066, EC 1.1.1.31). Catalysed by 3-hydroxyisobutyrate dehydrogenase: 109363029, 109333242; 3-hydroxyisobutyrate/3-hydroxypropionate dehydrogenase: 109334356.
(S)-Methylmalonate semialdehyde => Methylmalonate. (S)-Methylmalonate semialdehyde + NAD+ + H2O <=> Methylmalonate + NADH + H+ (R03869, EC 1.2.1.3). Catalysed by aldehyde dehydrogenase (NAD+): 109327179, 109327180, 109333428, 109360260, 109332944, 109343374, 109350163, 109357703, 109337765, 109331610, 109351565, 109362731; aldehyde dehydrogenase family 7 member A1: 109326919.
Methylmalonate => (R)-Methylmalonyl-CoA. Methylmalonate + CoA + ATP <=> (R)-Methylmalonyl-CoA + AMP + Diphosphate (R03383, EC 6.2.1.-). Catalysed by malonyl-CoA/methylmalonyl-CoA synthetase: 109347001, 109347831.
3-Methylcrotonyl-CoA <=> 3-Hydroxyisovaleryl-CoA. 3-Hydroxyisovaleryl-CoA <=> 3-Methylcrotonyl-CoA + H2O (R04137, EC 4.2.1.17). Catalysed by enoyl-CoA hydratase: 109362205.
L-Valine <=> 3-Methyl-2-oxobutanoic acid. L-Valine + 2-Oxoglutarate <=> 3-Methyl-2-oxobutanoic acid + L-Glutamate (R01214, EC 2.6.1.42). Catalysed by branched-chain amino acid aminotransferase: 109330559, 109343839, 109332385, 109330814, 109333377.
(R)-3-Amino-2-methylpropanoate <=> 2-Methyl-3-oxopropanoate. (R)-3-Amino-2-methylpropanoate + Pyruvate <=> 2-Methyl-3-oxopropanoate + L-Alanine (R02050, EC 2.6.1.40). Catalysed by alanine-glyoxylate transaminase / (R)-3-amino-2-methylpropionate-pyruvate transaminase: 109343646, 109325301, 109328971, 109359473, 109361536, 109328196.
2-Methyl-3-oxopropanoate => Propanoyl-CoA. 2-Methyl-3-oxopropanoate + CoA + NAD+ <=> Propanoyl-CoA + CO2 + NADH + H+ (R00922, EC 1.2.1.27). Catalysed by malonate-semialdehyde dehydrogenase (acetylating) / methylmalonate-semialdehyde dehydrogenase: 109332014, 109333067.
L-Isoleucine <=> (S)-3-Methyl-2-oxopentanoic acid. L-Isoleucine + 2-Oxoglutarate <=> (S)-3-Methyl-2-oxopentanoic acid + L-Glutamate (R02199, EC 2.6.1.42). Catalysed by branched-chain amino acid aminotransferase: 109330559, 109343839, 109332385, 109330814, 109333377.

Modules complete in this genome
Leucine degradation, leucine => acetoacetate + acetyl-CoA (M00036)
